Target: DCTN6
Organism: Homo sapiens
Evidence: text mining, prediction, high-throughput screens or automatic expansion of pathway diagrams; not curated as such by hand
Identifier: O00399
Protein name: Dynactin subunit 6

Text-mined or predicted regulation:
1. Transcription factors without a cited paper, each regulates transcription of DCTN6: CEBPA, CTCF, ETS1, FOS, FOXA1, GATA2, HNF4A, STAT1, TFAP2C [PAZAR, DoRothEA confidence D]; HOXA9 [ReMap, DoRothEA confidence D]; SETDB1, SRF [ENCODE-proximal]